# Solute transport > channels > MIP family > tonoplast intrinsic protein (TIP)

Organism: Tripterygium wilfordii
Source: MapMan bin assignment (PLAZA 5.0)

Genes assigned to this bin (12):
TWI74G1278, TWI79G0432, TWI81G1033, TWI77G0928, TWI18G0552, TWI38G0431, TWI81G0551, TWI12G0644, TWI63G0203, TWI34G1200, TWI53G1211, TWI77G0172

Identifier: 24.3.1.3
Parent bin: Solute transport > channels > MIP family
